Anapc7
Organism: Mus musculus (translated from human by orthology)
Evidence: text mining, prediction, high-throughput screens or automatic expansion of pathway diagrams; not curated as such by hand
Identifier: Q9WVM3
Protein name: Anaphase-promoting complex subunit 7

Text-mined or predicted regulation:
1. Transcription factors without a cited paper, each regulates transcription of Anapc7: Egr1, Ets1 [PAZAR, DoRothEA confidence D]; Glyr1, Klf13 [ReMap, DoRothEA confidence D]; Max [ENCODE-proximal]; Snapc4 [ARACNe-GTEx, ReMap, DoRothEA confidence C]